Type IV secretion system in Aliiglaciecola LCG003

Genome GCF_030316135.1 (Gammaproteobacteria); 1 of 18 orthologous groups present.

- TraF, Type IV secretion/DNA transfer system protease TraF (COG4959): QR722_RS07585 (WP_286286775.1, 307 aa)
Not found in this genome: VirB1 (COG6031), VirB2 (COG3838), VirB3 (COG3702), VirB4 (COG3451), VirB5 (COG6032), VirB6 (COG3704), VirB7 (COG6033), VirB8 (COG3736), VirB9 (COG3504), VirB10 (COG2948), VirB11 (COG0630), VirD2 (COG3843), VirD4 (COG3505), VirJ (COG3946), TrbD (COG5268), TrbF (COG3701), TrbL (COG3846)
